L-tryptophan biosynthesis in Catharanthus roseus

Class: Amino-acid biosynthesis. Proteins placed by automatic annotation (unreviewed entries).

Other members. Genes: asa (Q9AW95)
